Organism: Aureimonas flava. Proteins placed by automatic annotation (unreviewed entries).

Member: D-alanine--D-alanine ligase (EC 6.3.2.4). Genes: ddl (D3218_16560, A0A3A1WHW2)
  2 D-alanine + ATP = D-alanyl-D-alanine + ADP + phosphate + H(+) [RHEA:11224]
Member: UDP-N-acetylmuramate dehydrogenase (EC 1.3.1.98). Genes: murB (D3218_16570, A0A3A1WHI0)
  UDP-N-acetyl-alpha-D-muramate + NADP(+) = UDP-N-acetyl-3-O-(1-carboxyvinyl)-alpha-D-glucosamine + NADPH + H(+) [RHEA:12248]
Member: glutamate racemase (EC 5.1.1.3). Genes: murI (D3218_02390, A0A3A1WSB6)
  L-glutamate = D-glutamate [RHEA:12813]
Member: UDP-N-acetylmuramoyl-L-alanine--D-glutamate ligase (EC 6.3.2.9). Genes: murD (D3218_16590, A0A3A1WGS9)
  UDP-N-acetyl-alpha-D-muramoyl-L-alanine + D-glutamate + ATP = UDP-N-acetyl-alpha-D-muramoyl-L-alanyl-D-glutamate + ADP + phosphate + H(+) [RHEA:16429]
Member: UDP-N-acetylglucosamine 1-carboxyvinyltransferase (EC 2.5.1.7). Genes: murA (D3218_15545, A0A3A1WIC7)
  phosphoenolpyruvate + UDP-N-acetyl-alpha-D-glucosamine = UDP-N-acetyl-3-O-(1-carboxyvinyl)-alpha-D-glucosamine + phosphate [RHEA:18681]
Member: UDP-N-acetylmuramate--L-alanine ligase (EC 6.3.2.8). Genes: murC (D3218_16575, A0A3A1WFP8)
  UDP-N-acetyl-alpha-D-muramate + L-alanine + ATP = UDP-N-acetyl-alpha-D-muramoyl-L-alanine + ADP + phosphate + H(+) [RHEA:23372]
Member: UDP-N-acetylmuramoyl-L-alanyl-D-glutamate--2,6-diaminopimelate ligase (EC 6.3.2.13). Genes: murE (D3218_16605, A0A3A1WHZ0)
  UDP-N-acetyl-alpha-D-muramoyl-L-alanyl-D-glutamate + meso-2,6-diaminopimelate + ATP = UDP-N-acetyl-alpha-D-muramoyl-L-alanyl-gamma-D-glutamyl-meso-2,6-diaminopimelate + ADP + phosphate + H(+) [RHEA:23676]
Member: peptidoglycan glycosyltransferase (EC 2.4.99.28). Genes: D3218_07880 (A0A3A1WJF7), mtgA (D3218_12765, A0A3A1WLB1), D3218_03980 (A0A3A1WN84), D3218_03050 (A0A3A1WT09)
  [GlcNAc-(1->4)-Mur2Ac(oyl-L-Ala-gamma-D-Glu-L-Lys-D-Ala-D-Ala)](n)-di-trans,octa-cis-undecaprenyl diphosphate + beta-D-GlcNAc-(1->4)-Mur2Ac(oyl-L-Ala-gamma-D-Glu-L-Lys-D-Ala-D-Ala)-di-trans,octa-cis-undecaprenyl diphosphate = [GlcNAc-(1->4)-Mur2Ac(oyl-L-Ala-gamma-D-Glu-L-Lys-D-Ala-D-Ala)](n+1)-di-trans,octa-cis-undecaprenyl diphosphate + di-trans,octa-cis-undecaprenyl diphosphate + H(+) [RHEA:23708]
Member: UDP-N-acetylmuramoyl-tripeptide--D-alanyl-D-alanine ligase (EC 6.3.2.10). Genes: murF (D3218_16600, A0A3A1WNY5)
  D-alanyl-D-alanine + UDP-N-acetyl-alpha-D-muramoyl-L-alanyl-gamma-D-glutamyl-meso-2,6-diaminopimelate + ATP = UDP-N-acetyl-alpha-D-muramoyl-L-alanyl-gamma-D-glutamyl-meso-2,6-diaminopimeloyl-D-alanyl-D-alanine + ADP + phosphate + H(+) [RHEA:28374]
Member: phospho-N-acetylmuramoyl-pentapeptide-transferase (EC 2.7.8.13). Genes: mraY (D3218_16595, A0A3A1WJF2)
  UDP-N-acetyl-alpha-D-muramoyl-L-alanyl-gamma-D-glutamyl-meso-2,6-diaminopimeloyl-D-alanyl-D-alanine + di-trans,octa-cis-undecaprenyl phosphate = di-trans,octa-cis-undecaprenyl diphospho-N-acetyl-alpha-D-muramoyl-L-alanyl-D-glutamyl-meso-2,6-diaminopimeloyl-D-alanyl-D-alanine + UMP [RHEA:28386]
Member: undecaprenyldiphospho-muramoylpentapeptide beta-N-acetylglucosaminyltransferase (EC 2.4.1.227). Genes: murG (D3218_16580, A0A3A1WFT5)
  di-trans,octa-cis-undecaprenyl diphospho-N-acetyl-alpha-D-muramoyl-L-alanyl-D-glutamyl-meso-2,6-diaminopimeloyl-D-alanyl-D-alanine + UDP-N-acetyl-alpha-D-glucosamine = di-trans,octa-cis-undecaprenyl diphospho-[N-acetyl-alpha-D-glucosaminyl-(1->4)]-N-acetyl-alpha-D-muramoyl-L-alanyl-D-glutamyl-meso-2,6-diaminopimeloyl-D-alanyl-D-alanine + UDP + H(+) [RHEA:31227]
Other members. Genes: D3218_19010 (A0A3A1WE88), D3218_18950 (A0A3A1WFW8), D3218_15785 (A0A3A1WGC4), murJ (D3218_10195, A0A3A1WII0), D3218_11905 (A0A3A1WLQ5), D3218_06465 (A0A3A1WM77), D3218_06260 (A0A3A1WN30), D3218_02095 (A0A3A1WNV4), D3218_03800 (A0A3A1WP37), D3218_04055 (A0A3A1WP50), D3218_03795 (A0A3A1WQ83), D3218_07600 (A0A3A1WQD5), D3218_03280 (A0A3A1WRY2)

Pathway: peptidoglycan biosynthesis (cell wall biogenesis) in Aureimonas flava.
